Pathway: Propanoate metabolism - Corticium candelabrum
KEGG pathway cclm00640
Organism: Corticium candelabrum (Eukaryotes > Animals > other Metazoa > Poriferans)
Projected from a reference pathway through KEGG orthologs, so not all of it need apply to this organism.
Only part of this genome's gene assignments is listed here.
Class: Metabolism > Carbohydrate metabolism

Malonate semialdehyde pathway, propanoyl-CoA => acetyl-CoA (module M00013, partly present)
1. Propanoyl-CoA <=> Propenoyl-CoA. Electron-transferring flavoprotein + Propanoyl-CoA <=> Reduced electron-transferring flavoprotein + Propenoyl-CoA (R04432, EC 1.3.8.1). Catalysed by butyryl-CoA dehydrogenase: 134179149.
2. Propenoyl-CoA <=> 3-Hydroxypropionyl-CoA. 3-Hydroxypropionyl-CoA <=> Propenoyl-CoA + H2O (R03045, EC 4.2.1.17). Catalysed by enoyl-CoA hydratase: 134184935; enoyl-CoA hydratase / long-chain 3-hydroxyacyl-CoA dehydrogenase: 134183113.
3. 3-Hydroxypropionyl-CoA => 3-Hydroxypropanoate. 3-Hydroxypropanoate + CoA <=> 3-Hydroxypropionyl-CoA + H2O (R03158, EC 3.1.2.4). Catalysed by 3-hydroxyisobutyryl-CoA hydrolase: 134194703.
4. 3-Hydroxypropanoate <=> 3-Oxopropanoate. Reaction R01608.
5. 3-Oxopropanoate => Acetyl-CoA. 3-Oxopropanoate + CoA + NAD+ <=> Acetyl-CoA + CO2 + NADH + H+ (R00705, EC 1.2.1.18, 1.2.1.27). Catalysed by malonate-semialdehyde dehydrogenase (acetylating) / methylmalonate-semialdehyde dehydrogenase: 134181200. Alternatively: 3-Oxopropanoate + CoA + NADP+ <=> Acetyl-CoA + CO2 + NADPH + H+ (R00706, EC 1.2.1.18). Catalysed by malonate-semialdehyde dehydrogenase (acetylating) / methylmalonate-semialdehyde dehydrogenase: 134181200.

Propanoyl-CoA metabolism, propanoyl-CoA => succinyl-CoA (module M00741, partly present)
1. Propanoyl-CoA => (S)-Methylmalonyl-CoA. ATP + Propanoyl-CoA + HCO3- <=> ADP + Orthophosphate + (S)-Methylmalonyl-CoA (R01859, EC 6.4.1.3). Catalysed by propionyl-CoA carboxylase alpha subunit: 134196350; propionyl-CoA carboxylase beta subunit: 134196656.
2. (S)-Methylmalonyl-CoA <=> (R)-Methylmalonyl-CoA. Reaction R02765.
3. (R)-Methylmalonyl-CoA <=> Succinyl-CoA (R00833, EC 5.4.99.2). Catalysed by methylmalonyl-CoA mutase: 134193432.

Further reactions
* Propanoyl-CoA <=> Propionyladenylate. Propionyladenylate + CoA <=> AMP + Propanoyl-CoA (R00926, EC 6.2.1.17). Catalysed by propionyl-CoA synthetase: 134194491.
* Propionyladenylate <=> Propanoate. ATP + Propanoate <=> Diphosphate + Propionyladenylate (R01354, EC 6.2.1.17). Catalysed by propionyl-CoA synthetase: 134194491.
* Thiamin diphosphate + 2-Oxobutanoate => 2-(alpha-Hydroxypropyl)thiamine diphosphate. 2-Oxobutanoate + Thiamin diphosphate <=> 2-(alpha-Hydroxypropyl)thiamine diphosphate + CO2 (R10996, EC 1.2.4.4). Catalysed by 2-oxoisovalerate dehydrogenase E1 component subunit alpha: 134180098; 2-oxoisovalerate dehydrogenase E1 component subunit beta: 134187020.
* 2-(alpha-Hydroxypropyl)thiamine diphosphate + Enzyme N6-(lipoyl)lysine <=> Enzyme N6-(S-propyldihydrolipoyl)lysine + Thiamin diphosphate (R10997, EC 1.2.4.4). Catalysed by 2-oxoisovalerate dehydrogenase E1 component subunit alpha: 134180098; 2-oxoisovalerate dehydrogenase E1 component subunit beta: 134187020.
* Enzyme N6-(S-propyldihydrolipoyl)lysine => Enzyme N6-(dihydrolipoyl)lysine + Propanoyl-CoA. Propanoyl-CoA + Enzyme N6-(dihydrolipoyl)lysine <=> CoA + Enzyme N6-(S-propyldihydrolipoyl)lysine (R10998, EC 2.3.1.168). Catalysed by 2-oxoisovalerate dehydrogenase E2 component (dihydrolipoyl transacylase): 134186003.
* Enzyme N6-(dihydrolipoyl)lysine => Enzyme N6-(lipoyl)lysine. Enzyme N6-(dihydrolipoyl)lysine + NAD+ <=> Enzyme N6-(lipoyl)lysine + NADH + H+ (R07618, EC 1.8.1.4). Catalysed by dihydrolipoyl dehydrogenase: 134195389.
* Acetyl-CoA => Malonyl-CoA. ATP + Acetyl-CoA + HCO3- <=> ADP + Orthophosphate + Malonyl-CoA (R00742, EC 6.4.1.2). Catalysed by acetyl-CoA carboxylase / biotin carboxylase 1: 134190431.
* (S)-Methylmalonate semialdehyde => Propanoyl-CoA. (S)-Methylmalonate semialdehyde + CoA + NAD+ <=> Propanoyl-CoA + CO2 + NADH + H+ (R00935, EC 1.2.1.27). Catalysed by malonate-semialdehyde dehydrogenase (acetylating) / methylmalonate-semialdehyde dehydrogenase: 134181200.
* Succinate <=> Succinyl-CoA. GTP + Succinate + CoA <=> GDP + Orthophosphate + Succinyl-CoA (R00432, EC 6.2.1.4). Catalysed by succinyl-CoA synthetase alpha subunit: 134180130; succinyl-CoA synthetase beta subunit: 134197762.
